Organism: Oryza sativa ssp. indica
Source: MapMan bin assignment (PLAZA 5.0)

Plastocyanin copper-protein (1):
OsR498G0611468200.01

Cytochrome hemoprotein (1):
OsR498G0714594600.01

MapMan bin: Photosynthesis > photophosphorylation > Cytb6/f to PS-I electron carriers
Identifier: 1.1.3
Parent bin: Photosynthesis > photophosphorylation
Child terms with annotated genes: Photosynthesis > photophosphorylation > Cytb6/f to PS-I electron carriers > plastocyanin copper-protein (PetE) (1); Photosynthesis > photophosphorylation > Cytb6/f to PS-I electron carriers > cytochrome hemoprotein (Cytc6a) (1)
